Tyrosine, Tryptophan, and Phenylalanine Metabolism in Antarctobacter heliothermus DSM 11445
Subsystem of EMBL GEMs Antarctobacter heliothermus DSM 11445, a genome-scale metabolic model of Antarctobacter heliothermus DSM 11445. It holds 19 reactions and 29 genes.
The model file names no subsystems; reactions are grouped by the subsystem or pathway that their identifiers have in BiGG, VMH, KEGG or MetaCyc, so a group may be only a fragment of its pathway.

1. 3-deoxy-D-arabino-heptulosonate 7-phosphate synthetase, EC 2.5.1.54
   D-Erythrose 4-phosphate + H2O + Phosphoenolpyruvate => 2-Dehydro-3-deoxy-D-arabino-heptonate 7-phosphate + Phosphate  (cytosol)
   Genes: WP_089278170.1

2. 3-dehydroquinate synthase, EC 4.2.3.4
   2-Dehydro-3-deoxy-D-arabino-heptonate 7-phosphate => 3-Dehydroquinate + Phosphate  (cytosol)
   Genes: WP_089277693.1 or WP_089279339.1

3. 3-dehydroquinate dehydratase, irreversible, EC 4.2.1.10
   3-Dehydroquinate => 3-Dehydroshikimate + H2O  (cytosol)
   Genes: WP_089278152.1

4. Shikimate dehydrogenase, EC 1.1.1.282
   3-Dehydroshikimate + H+ + NADPH <=> NADP+ + Shikimate  (cytosol)
   Genes: WP_089276459.1 or WP_089280146.1

5. Shikimate kinase, EC 2.7.1.71
   ATP + Shikimate => ADP + H+ + Shikimate 5-phosphate  (cytosol)
   Genes: WP_089277692.1 or WP_089279339.1

6. 3-phosphoshikimate 1-carboxyvinyltransferase, EC 2.5.1.19
   Phosphoenolpyruvate + Shikimate 5-phosphate <=> 5-O-(1-Carboxyvinyl)-3-phosphoshikimate + Phosphate  (cytosol)
   Genes: WP_089276671.1

7. Chorismate synthase, EC 4.2.3.5
   5-O-(1-Carboxyvinyl)-3-phosphoshikimate => Chorismate + Phosphate  (cytosol)
   Genes: WP_089276620.1

8. Anthranilate synthase, EC 4.1.3.27
   Chorismate + L-Glutamine => Anthranilate + L-Glutamate + H+ + Pyruvate  (cytosol)
   Genes: WP_089277824.1 or WP_089277996.1 or (WP_089275937.1 and WP_089278199.1)

9. Anthranilate phosphoribosyltransferase, EC 2.4.2.18
   Anthranilate + 5-Phospho-alpha-D-ribose 1-diphosphate => Diphosphate + N-(5-Phospho-D-ribosyl)anthranilate  (cytosol)
   Genes: WP_089275938.1 or WP_089277824.1

10. Phosphoribosylanthranilate isomerase (irreversible), EC 5.3.1.24
   N-(5-Phospho-D-ribosyl)anthranilate => 1-(2-Carboxyphenylamino)-1-deoxy-D-ribulose 5-phosphate  (cytosol)
   Genes: WP_089279467.1

11. Indole-3-glycerol-phosphate synthase, EC 4.1.1.48
   1-(2-Carboxyphenylamino)-1-deoxy-D-ribulose 5-phosphate + H+ => C'-(3-Indolyl)-glycerol 3-phosphate + CO2 + H2O  (cytosol)
   Genes: WP_089275940.1

12. Tryptophan synthase (indoleglycerol phosphate), EC 4.2.1.20
   C'-(3-Indolyl)-glycerol 3-phosphate + L-Serine => Glyceraldehyde 3-phosphate + H2O + L-Tryptophan  (cytosol)
   Genes: WP_089278954.1 and WP_089278961.1

13. Tryptophan synthase (indoleglycerol phosphate), EC 4.2.1.20
   C'-(3-Indolyl)-glycerol 3-phosphate => Glyceraldehyde 3-phosphate + Indole  (cytosol)
   Genes: WP_089278954.1

14. Tryptophan synthase (indole), EC 4.2.1.20
   Indole + L-Serine => H2O + L-Tryptophan  (cytosol)
   Genes: WP_089278961.1

15. Phenylalanine transaminase, EC 2.6.1.9
   2-Oxoglutarate + L-Phenylalanine <=> L-Glutamate + Phenylpyruvate  (cytosol)
   Genes: WP_089276065.1 or WP_089276643.1 or WP_089277948.1 or WP_089278197.1 or WP_089278537.1 or WP_089278929.1 or WP_089279071.1 or WP_089279284.1

16. Tyrosine transaminase, EC 2.6.1.1, 2.6.1.5, 2.6.1.57
   2-Oxoglutarate + L-Tyrosine <=> 3-(4-Hydroxyphenyl)pyruvate + L-Glutamate  (cytosol)
   Genes: WP_089276065.1 or WP_089276643.1 or WP_089278197.1 or WP_089279071.1 or WP_089279284.1

17. Chorismate mutase, EC 5.4.99.5
   Chorismate => Prephenate  (cytosol)
   Genes: WP_089277324.1

18. Prephenate dehydrogenase, EC 1.3.1.12
   NAD+ + Prephenate => 3-(4-Hydroxyphenyl)pyruvate + CO2 + NADH  (cytosol)
   Genes: WP_089276671.1 or WP_089277324.1 or WP_089279283.1

19. Prephenate dehydratase, EC 4.2.1.91
   H+ + Prephenate => CO2 + H2O + Phenylpyruvate  (cytosol)
   Genes: WP_089277448.1